Organism: Solanum lycopersicum
Source: MapMan bin assignment (MapMan store resource 539)

Genes assigned to this bin (4):
Solyc04g050560 LOC101260846 LOC101261142 LOC101265520

MapMan bin: Redox homeostasis > glutathione-based redox regulation > glutathione S-transferase activities > class theta glutathione S-transferase
Identifier: 10.3.3.2
Parent bin: Redox homeostasis > glutathione-based redox regulation > glutathione S-transferase activities
